Organism: Micromonospora viridifaciens. Proteins placed by automatic annotation (unreviewed entries).

Sub-pathway: AMP from IMP
Step 1 of 2: adenylosuccinate synthase (EC 6.3.4.4). Genes: purA (GA0074695_0240, A0A1C4U7X7), purA (GA0074695_0252, A0A1C4U8D8)
  IMP + L-aspartate + GTP = N(6)-(1,2-dicarboxyethyl)-AMP + GDP + phosphate + 2 H(+) [RHEA:15753]
Step 2 of 2: adenylosuccinate lyase (EC 4.3.2.2). Genes: GA0074695_0222 (A0A1C4U780)
  (2S)-2-[5-amino-1-(5-phospho-beta-D-ribosyl)imidazole-4-carboxamido]succinate = 5-amino-1-(5-phospho-beta-D-ribosyl)imidazole-4-carboxamide + fumarate [RHEA:23920]
  N(6)-(1,2-dicarboxyethyl)-AMP = fumarate + AMP [RHEA:16853]

Pathway: AMP biosynthesis via de novo pathway (purine metabolism) in Micromonospora viridifaciens.
